L-homocysteine biosynthesis in Polyangium fumosum

Class: Amino-acid biosynthesis. Proteins placed by automatic annotation (unreviewed entries).

Sub-pathway: L-homocysteine from S-adenosyl-L-homocysteine
Step 1 of 1: adenosylhomocysteinase (EC 3.13.2.1). Genes: ahcY (E8A74_30045, A0A4U1J5N8)
  S-adenosyl-L-homocysteine + H2O = L-homocysteine + adenosine [RHEA:21708]
